XMP biosynthesis via de novo pathway in Athene cunicularia

Class: Purine metabolism. Proteins placed by automatic annotation (unreviewed entries).

Sub-pathway: XMP from IMP
Step 1 of 1: IMP dehydrogenase (EC 1.1.1.205). Genes: IMPDH (A0A663LV68)
  IMP + NAD(+) + H2O = XMP + NADH + H(+) [RHEA:11708]
